A KEGG organism pathway
Organism: Pseudomonas aeruginosa SCV20265 (Prokaryotes > Bacteria > other Gammaproteobacteria > Pseudomonas)
Projected from a reference pathway through KEGG orthologs, so not all of it need apply to this organism.

Reaction sequence 1:
(1) D-Glucose 1-phosphate => dTDP-glucose. dTTP + D-Glucose 1-phosphate <=> Diphosphate + dTDP-glucose (R02328, EC 2.7.7.24). Catalysed by glucose-1-phosphate thymidylyltransferase: SCV20265_5881.
(2) dTDP-glucose => dTDP-4-oxo-6-deoxy-D-glucose. dTDP-glucose <=> dTDP-4-oxo-6-deoxy-D-glucose + H2O (R06513, EC 4.2.1.46). Catalysed by dTDP-glucose 4,6-dehydratase: SCV20265_5879.
(3) dTDP-4-oxo-6-deoxy-D-glucose <=> dTDP-4-dehydro-beta-L-rhamnose (R06514, EC 5.1.3.13). Catalysed by dTDP-4-dehydrorhamnose 3,5-epimerase: SCV20265_5882.
(4) dTDP-4-dehydro-beta-L-rhamnose => dTDP-L-rhamnose. dTDP-L-rhamnose + NADP+ <=> dTDP-4-dehydro-beta-L-rhamnose + NADPH + H+ (R02777, EC 1.1.1.133). Catalysed by dTDP-4-dehydrorhamnose reductase: SCV20265_0904, SCV20265_5880.

Further reactions:
  D-Glucose 1-phosphate <=> D-Glucose 6-phosphate (R08639, EC 5.4.2.2). Catalysed by phosphomannomutase / phosphoglucomutase: SCV20265_6048.
  1D-myo-Inositol 3-phosphate => myo-Inositol. 1D-myo-Inositol 3-phosphate + H2O <=> myo-Inositol + Orthophosphate (R01187, EC 3.1.3.25). Catalysed by myo-inositol-1(or 4)-monophosphatase: SCV20265_1181.
  D-Glucose => D-Glucose 6-phosphate. ATP + D-Glucose <=> ADP + D-Glucose 6-phosphate (R00299, EC 2.7.1.2). Catalysed by glucokinase: SCV20265_1864.

Compounds on the reference map, across all species:
D-Glucose; D-Glucose 6-phosphate; D-Glucose 1-phosphate; myo-Inositol; Streptomycin; dTDP-4-dehydro-beta-L-rhamnose; 2,4,6/3,5-Pentahydroxycyclohexanone; dTDP-glucose; Streptidine 6-phosphate; Streptomycin 6-phosphate; 1-Amino-1-deoxy-scyllo-inositol; Dihydrostreptomycin 6-phosphate; 1-Amino-1-deoxy-scyllo-inositol 4-phosphate; 1-Guanidino-1-deoxy-scyllo-inositol 4-phosphate; 1D-1-Guanidino-3-amino-1,3-dideoxy-scyllo-inositol; dTDP-L-rhamnose; dTDP-L-dihydrostreptose; 1D-myo-Inositol 3-phosphate; 1-Guanidino-1-deoxy-scyllo-inositol; 1D-1-Guanidino-1-deoxy-3-dehydro-scyllo-inositol; O-(1->4)-alpha-L-Dihydrostreptosyl-streptidine 6-phosphate; NDP-N-methyl-L-glucosamine; N1-Amidinostreptamine 6-phosphate; dTDP-4-oxo-6-deoxy-D-glucose

The pathway described above: Streptomycin biosynthesis - Pseudomonas aeruginosa SCV20265
KEGG pathway paes00521
Class: Metabolism > Biosynthesis of other secondary metabolites

Streptomycin is an aminocyclitol-aminoglycoside antibiotic produced by Streptomyces griseus. Streptomycin consists of aminocyclitol (streptidine), 6-deoxyhexose (streptose), and N-methyl-L-glucosamine moieties, which are formed by independent biosynthetic pathways. All of the moieties are derived from D-glucose. The streptidine moiety is synthesized via myo-inositol, which is then oxidized at C-1 and transaminated to give scyllo-inosamine. After phosphorylation, the compound is transamidinated by arginine. The same procedure is repeated at the C-3 position. The streptose moiety is made from D-glucose via a dTDP-glucose pathway. The exact biosynthetic route for the N-methyl-L-glucosamine moiety is unknown, though the biosynthetic gene cluster have been proposed.

Modules complete in this genome:
  dTDP-L-Rha biosynthesis, Glc-1P => dTDP-L-Rha (M00793)

Related pathways:
  Polyketide sugar unit biosynthesis
